GMP biosynthesis via salvage pathway in Providencia burhodogranariea DSM 19968

Class: Purine metabolism. Proteins placed by automatic annotation (unreviewed entries).

Sub-pathway: GMP from guanine
Step 1 of 1: hypoxanthine phosphoribosyltransferase (EC 2.4.2.8); xanthine phosphoribosyltransferase (EC 2.4.2.22). Genes: gpt (OOA_17590, K8W398)
  GMP + diphosphate = guanine + 5-phospho-alpha-D-ribose 1-diphosphate [RHEA:25424]
  IMP + diphosphate = hypoxanthine + 5-phospho-alpha-D-ribose 1-diphosphate [RHEA:17973]
  XMP + diphosphate = xanthine + 5-phospho-alpha-D-ribose 1-diphosphate [RHEA:10800]

Not placed at a step:
Member: inosine kinase (EC 2.7.1.73). Genes: gsk (OOA_00725, K8WYP3)
  inosine + ATP = IMP + ADP + H(+) [RHEA:21140]
  guanosine + ATP = GMP + ADP + H(+) [RHEA:27710]
